A KEGG organism pathway
Organism: Betaproteobacteria bacterium GR16-43 (Prokaryotes > Bacteria > Betaproteobacteria > unclassified Betaproteobacteria)
Genes are placed on KEGG's reference pathway by orthology. The organism may not use every step.

## Genes
BWI17_05010: hypothetical protein [K12340]
BWI17_08045: type II secretion system protein GspD [K02453]
BWI17_12455: type II secretion system protein GspD [K02453]
BWI17_12460: hypothetical protein [K02452]
BWI17_08000: hypothetical protein [K02455]
BWI17_12445: type II secretion system protein GspF [K02455]
BWI17_08005: type II secretion system protein GspG [K02456]
BWI17_12440: type II secretion system protein GspG [K02456]
BWI17_18305: type II secretion system protein GspG [K02456]
BWI17_08010: type II secretion system protein GspH [K02457]
BWI17_12435: type II secretion system protein GspH [K02457]
BWI17_08015: hypothetical protein [K02458]
BWI17_12430: type II secretion system protein GspI [K02458]
BWI17_08020: hypothetical protein [K02459]
BWI17_12425: type II secretion system protein GspJ [K02459]
BWI17_08025: hypothetical protein [K02460]
BWI17_12420: hypothetical protein [K02460]
BWI17_08030: hypothetical protein [K02461]
BWI17_12415: hypothetical protein [K02461]
BWI17_08035: hypothetical protein [K02462]
BWI17_12410: hypothetical protein [K02462]
BWI17_07995: type II secretion system protein GspE [K02454; EC 7.4.2.8]
BWI17_12450: type II secretion system protein GspE [K02454; EC 7.4.2.8]
BWI17_21220: type II secretion system protein E [K02454; EC 7.4.2.8]
BWI17_10765: protein-export membrane protein SecD [K03072]
BWI17_10770: protein-export membrane protein SecF [K03074]
BWI17_08750: preprotein translocase subunit SecE [K03073]
BWI17_09975: preprotein translocase subunit SecG [K03075]
BWI17_08915: preprotein translocase subunit SecY [K03076]
BWI17_10760: preprotein translocase subunit YajC [K03210]
BWI17_05315: membrane protein insertase YidC [K03217]
BWI17_01355: preprotein translocase subunit SecA [K03070; EC 7.4.2.8]
BWI17_03330: signal recognition particle-docking protein FtsY [K03110]
BWI17_01210: protein-export chaperone SecB [K03071]
BWI17_07490: signal recognition particle protein [K03106; EC 3.6.5.4]
BWI17_08665: Sec-independent protein translocase TatA [K03116]
BWI17_08670: twin arginine-targeting protein translocase TatB [K03117]
BWI17_08675: twin arginine-targeting protein translocase TatC [K03118]

The pathway described above: Bacterial secretion system - Betaproteobacteria bacterium GR16-43
KEGG pathway beba03070
Class: Environmental Information Processing > Membrane transport
